Cysteine biosynthesis in Jeongeupia USM3

Genome GCF_001808185.1 (Betaproteobacteria); 5 of 8 orthologous groups present.

- CysN, Sulfate adenylyltransferase large subunit (COG2895; EC 2.7.7.4): BJP62_RS10505 (WP_070529591.1, 480 aa)
- CysH, Phosphoadenylyl sulfate (PAPS) reductase (COG0175; EC 1.8.4.8): BJP62_RS07270 (WP_070528349.1, 227 aa), BJP62_RS10500 (WP_070529590.1, 308 aa), BJP62_RS11005 (WP_070529681.1, 277 aa)
- CysI, Sulfite reductase beta subunit (hemoprotein) (COG0155; EC 1.8.1.2): BJP62_RS06685 (WP_070532417.1, 555 aa), BJP62_RS17475 (WP_070531934.1, 563 aa)
- CysE, Serine acetyltransferase (COG1045; EC 2.3.1.30): BJP62_RS01835 (WP_070525919.1, 216 aa), BJP62_RS15005 (WP_070530885.1, 250 aa)
- CysK, Cysteine synthase (COG0031; EC 2.5.1.47): BJP62_RS02710 (WP_070526214.1, 296 aa), BJP62_RS11630 (WP_070529793.1, 310 aa)
Not found in this genome: MET3 (COG2046), CysC (COG0529), CysJ (COG0369)
